TCA cycle in Jannaschia seosinensis CECT 7799
Subsystem of EMBL GEMs Jannaschia seosinensis CECT 7799, a genome-scale metabolic model of Jannaschia seosinensis CECT 7799. It holds 3 reactions and 4 genes.
The model file names no subsystems; reactions are grouped by the subsystem or pathway that their identifiers have in BiGG, VMH, KEGG or MetaCyc, so a group may be only a fragment of its pathway.

- ATP + Bicarbonate + Pyruvate → ADP + H+ + Oxaloacetate + Phosphate in the cytosol. Pyruvate carboxylase (EC 6.4.1.1), encoded by WP_055662187.1.
- Nicotinamide adenine dinucleotide + Dihydrolipoamide → H+ + Nicotinamide adenine dinucleotide - reduced + Lipoamide in the cytosol. Pyruvate dehydrogenase (dihydrolipoamide dehydrogenase) reversible (EC 1.8.1.4), encoded by WP_055664525.1 or WP_055664771.1.
- 2-Oxoglutarate + H+ + Lipoamide ⇌ CO2 + S Succinyldihydrolipoamide in the cytosol. Oxoglutarate dehydrogenase (lipoamide) (EC 1.2.4.2), encoded by WP_055663109.1.

Genes: WP_055663109.1, WP_055662187.1, WP_055664525.1, WP_055664771.1